Organism: Sequoiadendron giganteum
Source: MapMan bin assignment (PLAZA 5.0)

Genes assigned to this bin (1):
- SEGI_25137

MapMan bin: RNA processing > RNA modification > adenosine deamination > TAD2-TAD3 tRNA adenosine deaminase complex > component TAD2
Identifier: 16.5.1.2.1
Parent bin: RNA processing > RNA modification > adenosine deamination > TAD2-TAD3 tRNA adenosine deaminase complex
